Biopterin metabolism in Haemonchus contortus
Subsystem of Haecon_GEMv03 (haecon-GEM), a genome-scale metabolic model of Haemonchus contortus. It holds 26 reactions and 6 genes.

- GTP + H2O -> 6-[(1S,2R)-1,2-dihydroxy-3-triphosphooxypropyl]-7,8-dihydropterin + formate + H+ in the cytosol. GTP 7,8-8,9-dihydrolase (EC 3.5.4.16), encoded by V3C99_016117. PMID 10727395.
- 6-[(1S,2R)-1,2-dihydroxy-3-triphosphooxypropyl]-7,8-dihydropterin -> 6-pyruvoyltetrahydropterin + triphosphate in the cytosol. 2-amino-4-hydroxy-6-(erythro-1,2,3-trihydroxypropyl) dihydropteridine triphosphate lyase (EC 4.2.3.12), encoded by V3C99_003228. PMID 7493990.
- 6-pyruvoyltetrahydropterin + 2 H+ + 2 NADPH <-> 2 NADP+ + tetrahydrobiopterin in the cytosol. tetrahydrobiopterin:NADP+ oxidoreductase (6-pyruvoyltetrahydropterin-forming) (EC 1.1.1.153), encoded by V3C99_002931.
- dihydrobiopterin + H+ + NADPH <-> NADP+ + tetrahydrobiopterin in the cytosol. 5,6,7,8-tetrahydrobiopterin:NADP+ oxidoreductase (EC 1.5.1.34), encoded by V3C99_013209. PMID 7317032.
- 6-pyruvoyltetrahydropterin + H+ + NADPH -> 6-lactoyl-5,6,7,8-tetrahydropterin + NADP+ in the cytosol. 6-Lactoyl-5,6,7,8-tetrahydropterin:NADP+ 2'-oxidoreductase (EC 1.1.1.153, 1.1.1.220), encoded by V3C99_002931. PMID 1883349, 2511841.
- 6-lactoyl-5,6,7,8-tetrahydropterin + H+ + NADPH -> NADP+ + tetrahydrobiopterin in the cytosol. tetrahydrobiopterin:NADP+ oxidoreductase (EC 1.1.1.153), encoded by V3C99_002931. PMID 1883349.
- 6-[(1S,2R)-1,2-dihydroxy-3-triphosphooxypropyl]-7,8-dihydropterin + 3 H2O -> dihydroneopterin + 2 H+ + 3 Pi in the cytosol. 7,8-dihydroneopterin-3'-triphosphate phosphohydrolase (alkaline optimum) (EC 3.1.3.1), encoded by V3C99_008215. PMID 1730777.
- 2,5-diamino-6-(5-triphosphoryl-3,4-trihydroxy-2-oxopentyl)-amino-4-oxopyrimidine <-> 6-[(1S,2R)-1,2-dihydroxy-3-triphosphooxypropyl]-7,8-dihydropterin + H2O in the cytosol. 2-amino-4-hydroxy-6-(erythro-1,2,3-trihydroxypropyl) dihydropteridine triphosphate hydrolase (EC 3.5.4.16), encoded by V3C99_016117. PMID 10727395.
- 2,5-diaminopyrimidine nucleoside triphosphate + formate + H+ <-> formamidopyrimidine nucleoside triphosphate + H2O in the cytosol. formamidopyrimidine nucleoside triphosphate amidohydrolase (EC 3.5.4.16), encoded by V3C99_016117. PMID 10727395.
- GTP + H2O -> 6-[(1S,2R)-1,2-dihydroxy-3-triphosphooxypropyl]-7,8-dihydropterin + formate + H+ in the nucleus. GTP 7,8-8,9-dihydrolase (EC 3.5.4.16), encoded by V3C99_016117. PMID 10727395.
- 2,5-diamino-6-(5-triphosphoryl-3,4-trihydroxy-2-oxopentyl)-amino-4-oxopyrimidine <-> 6-[(1S,2R)-1,2-dihydroxy-3-triphosphooxypropyl]-7,8-dihydropterin + H2O in the nucleus. 2-amino-4-hydroxy-6-(erythro-1,2,3-trihydroxypropyl) dihydropteridine triphosphate hydrolase (EC 3.5.4.16), encoded by V3C99_016117. PMID 10727395.
- 6-[(1S,2R)-1,2-dihydroxy-3-triphosphooxypropyl]-7,8-dihydropterin -> 6-pyruvoyltetrahydropterin + triphosphate in the nucleus. 2-amino-4-hydroxy-6-(erythro-1,2,3-trihydroxypropyl) dihydropteridine triphosphate lyase (EC 4.2.3.12), encoded by V3C99_003228.
- 6-pyruvoyltetrahydropterin + 2 H+ + 2 NADPH -> 2 NADP+ + tetrahydrobiopterin in the nucleus. tetrahydrobiopterin:NADP+ oxidoreductase (6-pyruvoyltetrahydropterin-forming) (EC 1.1.1.153), encoded by V3C99_002931.
- 2,5-diaminopyrimidine nucleoside triphosphate + formate + H+ <-> formamidopyrimidine nucleoside triphosphate + H2O in the nucleus. formamidopyrimidine nucleoside triphosphate amidohydrolase (EC 3.5.4.16), encoded by V3C99_016117. PMID 10727395.
- GTP + H2O -> formamidopyrimidine nucleoside triphosphate in the cytosol. GTP 8,9-hydrolase (EC 3.5.4.16), encoded by V3C99_016117. PMID 10727395.
- GTP + H2O -> formamidopyrimidine nucleoside triphosphate in the nucleus. GTP 8,9-hydrolase (EC 3.5.4.16), encoded by V3C99_016117. PMID 10727395.
- 4alpha-hydroxytetrahydrobiopterin <-> H2O + O2-4a-cyclic-tetrahydrobiopterin in the cytosol. MAR04539 (EC 4.2.1.96), encoded by V3C99_005053. PMID 10727395, 8921004.
- O2-4a-cyclic-tetrahydrobiopterin <-> quinonoid dihydrobiopterin in the cytosol. MAR04541 (EC 4.2.1.96), encoded by V3C99_005053.
- 4alpha-hydroxytetrahydrobiopterin <-> H2O + quinonoid dihydrobiopterin in the cytosol. 4a-hydroxytetrahydrobiopterin hydro-lyase (EC 4.2.1.96), encoded by V3C99_005053. PMID 1988938, 1355046, 10727395.
- 4alpha-hydroxytetrahydrobiopterin <-> H2O + O2-4a-cyclic-tetrahydrobiopterin in the nucleus. MAR04540 (EC 4.2.1.96), encoded by V3C99_005053. PMID 10727395, 8921004.
- O2-4a-cyclic-tetrahydrobiopterin <-> quinonoid dihydrobiopterin in the nucleus. MAR04542 (EC 4.2.1.96), encoded by V3C99_005053. PMID 8921004.
- 4alpha-hydroxytetrahydrobiopterin <-> H2O + quinonoid dihydrobiopterin in the nucleus. 4a-hydroxytetrahydrobiopterin hydro-lyase (EC 4.2.1.96), encoded by V3C99_005053. PMID 1988938, 1355046, 10727395.
- 2,5-diamino-6-(5-triphosphoryl-3,4-trihydroxy-2-oxopentyl)-amino-4-oxopyrimidine <-> 2,5-diaminopyrimidine nucleoside triphosphate in the cytosol. 2,5-diaminopyrimidine nucleoside triphosphate mutase (EC 3.5.4.16), encoded by V3C99_016117. PMID 10727395.
- 2,5-diamino-6-(5-triphosphoryl-3,4-trihydroxy-2-oxopentyl)-amino-4-oxopyrimidine <-> 2,5-diaminopyrimidine nucleoside triphosphate in the nucleus. 2,5-diaminopyrimidine nucleoside triphosphate mutase (EC 3.5.4.16), encoded by V3C99_016117. PMID 10727395.
- 4alpha-hydroxytetrahydrobiopterin -> dihydrobiopterin + H2O in the cytosol. 4a-hydroxytetrahydrobiopterin hydro-lyase (EC 4.2.1.96), encoded by V3C99_005053.
- 5-methyl-THF + dihydrobiopterin -> 5,10-methylene-THF + H+ + tetrahydrobiopterin in the cytosol. MAR08740, no gene assigned.